DNA replication - Woeseia oceani
KEGG pathway woc03030
Organism: Woeseia oceani (Prokaryotes > Bacteria > other Gammaproteobacteria > Woeseia)
Derived from the reference map by orthology, which does not show that the pathway is active here.
Class: Genetic Information Processing > Replication and repair

A complex network of interacting proteins and enzymes is required for DNA replication. Generally, DNA replication follows a multistep enzymatic pathway. At the DNA replication fork, a DNA helicase (DnaB or MCM complex) precedes the DNA synthetic machinery and unwinds the duplex parental DNA in cooperation with the SSB or RPA. On the leading strand, replication occurs continuously in a 5 to 3 direction, whereas on the lagging strand, DNA replication occurs discontinuously by synthesis and joining of short Okazaki fragments. In prokaryotes, the leading strand replication apparatus consists of a DNA polymerase (pol III core), a sliding clamp (beta), and a clamp loader (gamma delta complex). The DNA primase (DnaG) is needed to form RNA primers. Normally, during replication of the lagging-strand DNA template, an RNA primer is removed either by an RNase H or by the 5 to 3 exonuclease activity of DNA pol I, and the DNA ligase joins the Okazaki fragments. In eukaryotes, three DNA polymerases (alpha, delta, and epsilon) have been identified. DNA primase forms a permanent complex with DNA polymerase alpha. PCNA and RFC function as a clamp and a clamp loader. FEN 1 and RNase H1 remove the RNA from the Okazaki fragments and DNA ligase I joins the DNA.

Genes
  BA177_06595: DNA polymerase III subunit epsilon [K02342; EC 2.7.7.7]
  BA177_05225: hypothetical protein [K02342; EC 2.7.7.7]
  BA177_07625: DNA polymerase III subunit alpha [K02337; EC 2.7.7.7]
  BA177_10425: DNA polymerase III, subunit gamma and tau [K02343; EC 2.7.7.7]
  BA177_09465: hypothetical protein [K02341; EC 2.7.7.7]
  BA177_12975: DNA polymerase III subunit delta [K02340; EC 2.7.7.7]
  BA177_11005: hypothetical protein [K02339; EC 2.7.7.7]
  BA177_18230: DNA polymerase III subunit beta [K02338; EC 2.7.7.7]
  BA177_10730: replicative DNA helicase [K02314; EC 5.6.2.3]
  BA177_14545: DNA primase [K02316; EC 2.7.7.101]
  BA177_13065: single-stranded DNA-binding protein [K03111]
  BA177_01035: hypothetical protein [K03111]
  BA177_06590: ribonuclease HI [K03469; EC 3.1.26.4]
  BA177_07620: ribonuclease HII [K03470; EC 3.1.26.4]
  BA177_02115: DNA polymerase I [K02335; EC 2.7.7.7]
  ligA (BA177_09955): DNA ligase (NAD(+)) LigA [K01972; EC 6.5.1.2]
